A6JCK4
Organism: Rattus norvegicus (translated from human by orthology)
Evidence: text mining, prediction, high-throughput screens or automatic expansion of pathway diagrams; not curated as such by hand
Identifier: A6JCK4

Text-mined or predicted regulation:
Transcription factors without a cited paper, each regulates transcription of A6JCK4: A6IQQ6 [ReMap, DoRothEA confidence D]; A6K7B1, Foxa1 [ENCODE-proximal]; A6KC47 [ARACNe-GTEx, ReMap, DoRothEA confidence C]